Myo-inositol biosynthesis in Helicocarpus griseus UAMH5409

Class: Polyol metabolism. Proteins placed by automatic annotation (unreviewed entries).

Sub-pathway: myo-inositol from D-glucose 6-phosphate
Step 1 of 2: inositol-3-phosphate synthase (EC 5.5.1.4). Genes: AJ79_05826 (A0A2B7XJG1)
  D-glucose 6-phosphate = 1D-myo-inositol 3-phosphate [RHEA:10716]
Step 2 of 2: inositol-phosphate phosphatase (EC 3.1.3.25). Genes: AJ79_08799 (A0A2B7WPS4), AJ79_01125 (A0A2B7Y8G0)
  a myo-inositol phosphate + H2O = myo-inositol + phosphate [RHEA:24056]
